A KEGG organism pathway
Organism: Mycetocola spongiae (Prokaryotes > Bacteria > Actinomycetota > Mycetocola)
Derived from the reference map by orthology, which does not show that the pathway is active here.

Reaction sequence 1 (genes listed for only part of it):
1) Acetyl-CoA <=> Malonyl-CoA. ATP + Acetyl-CoA + HCO3- <=> ADP + Orthophosphate + Malonyl-CoA (R00742, EC 6.4.1.2). Catalysed by acetyl-CoA/propionyl-CoA/long-chain acyl-CoA carboxylase, biotin carboxylase, biotin carboxyl carrier protein: KXZ72_04910, KXZ72_06880.
2) Malonyl-CoA => Malonyl-[acyl-carrier protein]. Malonyl-CoA + Acyl-carrier protein <=> CoA + Malonyl-[acyl-carrier protein] (R01626, EC 2.3.1.39). Catalysed by [acyl-carrier-protein] S-malonyltransferase: KXZ72_01890, KXZ72_10875.
3) From the substrate of step 1: Acetyl-CoA => Acetyl-[acyl-carrier protein]. Reaction R01624. No gene is listed for this step.
4) Acetyl-[acyl-carrier protein] + Malonyl-[acyl-carrier protein] => Acetoacetyl-[acp]. Acetyl-[acyl-carrier protein] + Malonyl-[acyl-carrier protein] <=> Acetoacetyl-[acp] + CO2 + Acyl-carrier protein (R04355, EC 2.3.1.179). Catalysed by 3-oxoacyl-[acyl-carrier-protein] synthase II: fabF (KXZ72_01875), KXZ72_10905.
  Alternative to steps 3-4: Acetyl-CoA + Malonyl-[acyl-carrier protein] => Acetoacetyl-[acp]. Acetyl-CoA + Malonyl-[acyl-carrier protein] <=> Acetoacetyl-[acp] + CoA + CO2 (R10707, EC 2.3.1.180). Catalysed by 3-oxoacyl-[acyl-carrier-protein] synthase III: KXZ72_01885.

Further reactions:
  Acetoacetyl-[acp] <=> (3R)-3-Hydroxybutanoyl-[acyl-carrier protein]. (3R)-3-Hydroxybutanoyl-[acyl-carrier protein] + NADP+ <=> Acetoacetyl-[acp] + NADPH + H+ (R04533, EC 1.1.1.100). Catalysed by 3-oxoacyl-[acyl-carrier protein] reductase: KXZ72_03120, KXZ72_04120, KXZ72_10880, KXZ72_11855, KXZ72_14010.
  (3R)-3-Hydroxybutanoyl-[acyl-carrier protein] <=> But-2-enoyl-[acyl-carrier protein]. (3R)-3-Hydroxybutanoyl-[acyl-carrier protein] <=> But-2-enoyl-[acyl-carrier protein] + H2O (R04428, EC 4.2.1.59). Catalysed by 3-hydroxyacyl-[acyl-carrier-protein] dehydratase: fabZ (KXZ72_10890).
  Butyryl-[acp] + Malonyl-[acyl-carrier protein] => 3-Oxohexanoyl-[acp]. Butyryl-[acp] + Malonyl-[acyl-carrier protein] <=> 3-Oxohexanoyl-[acp] + CO2 + Acyl-carrier protein (R04952, EC 2.3.1.179). Catalysed by 3-oxoacyl-[acyl-carrier-protein] synthase II: fabF, KXZ72_10905.
  3-Oxohexanoyl-[acp] <=> (3R)-3-Hydroxyhexanoyl-[acyl-carrier protein]. (3R)-3-Hydroxyhexanoyl-[acyl-carrier protein] + NADP+ <=> 3-Oxohexanoyl-[acp] + NADPH + H+ (R04953, EC 1.1.1.100). Catalysed by 3-oxoacyl-[acyl-carrier protein] reductase: KXZ72_03120, KXZ72_04120, KXZ72_10880, KXZ72_11855, KXZ72_14010.
  (3R)-3-Hydroxyhexanoyl-[acyl-carrier protein] <=> trans-Hex-2-enoyl-[acp]. (3R)-3-Hydroxyhexanoyl-[acyl-carrier protein] <=> trans-Hex-2-enoyl-[acp] + H2O (R04954, EC 4.2.1.59). Catalysed by 3-hydroxyacyl-[acyl-carrier-protein] dehydratase: fabZ.
  Hexanoyl-[acp] + Malonyl-[acyl-carrier protein] => 3-Oxooctanoyl-[acp]. Hexanoyl-[acp] + Malonyl-[acyl-carrier protein] <=> 3-Oxooctanoyl-[acp] + CO2 + Acyl-carrier protein (R04957, EC 2.3.1.179). Catalysed by 3-oxoacyl-[acyl-carrier-protein] synthase II: fabF, KXZ72_10905.
  3-Oxooctanoyl-[acp] <=> (3R)-3-Hydroxyoctanoyl-[acyl-carrier protein]. (3R)-3-Hydroxyoctanoyl-[acyl-carrier protein] + NADP+ <=> 3-Oxooctanoyl-[acp] + NADPH + H+ (R04536, EC 1.1.1.100). Catalysed by 3-oxoacyl-[acyl-carrier protein] reductase: KXZ72_03120, KXZ72_04120, KXZ72_10880, KXZ72_11855, KXZ72_14010.
  (3R)-3-Hydroxyoctanoyl-[acyl-carrier protein] <=> trans-Oct-2-enoyl-[acp]. (3R)-3-Hydroxyoctanoyl-[acyl-carrier protein] <=> trans-Oct-2-enoyl-[acp] + H2O (R04537, EC 4.2.1.59). Catalysed by 3-hydroxyacyl-[acyl-carrier-protein] dehydratase: fabZ.
  Octanoyl-[acp] + Malonyl-[acyl-carrier protein] => 3-Oxodecanoyl-[acp]. Octanoyl-[acp] + Malonyl-[acyl-carrier protein] <=> 3-Oxodecanoyl-[acp] + CO2 + Acyl-carrier protein (R04960, EC 2.3.1.179). Catalysed by 3-oxoacyl-[acyl-carrier-protein] synthase II: fabF, KXZ72_10905.
  3-Oxodecanoyl-[acp] <=> (3R)-3-Hydroxydecanoyl-[acyl-carrier protein]. (3R)-3-Hydroxydecanoyl-[acyl-carrier protein] + NADP+ <=> 3-Oxodecanoyl-[acp] + NADPH (R04534, EC 1.1.1.100). Catalysed by 3-oxoacyl-[acyl-carrier protein] reductase: KXZ72_03120, KXZ72_04120, KXZ72_10880, KXZ72_11855, KXZ72_14010.
  (3R)-3-Hydroxydecanoyl-[acyl-carrier protein] <=> trans-Dec-2-enoyl-[acp]. (3R)-3-Hydroxydecanoyl-[acyl-carrier protein] <=> trans-Dec-2-enoyl-[acp] + H2O (R04535, EC 4.2.1.59). Catalysed by 3-hydroxyacyl-[acyl-carrier-protein] dehydratase: fabZ.
  Decanoyl-[acp] + Malonyl-[acyl-carrier protein] => 3-Oxododecanoyl-[acp]. Decanoyl-[acp] + Malonyl-[acyl-carrier protein] <=> 3-Oxododecanoyl-[acp] + CO2 + Acyl-carrier protein (R04963, EC 2.3.1.179). Catalysed by 3-oxoacyl-[acyl-carrier-protein] synthase II: fabF, KXZ72_10905.
  3-Oxododecanoyl-[acp] <=> (3R)-3-Hydroxydodecanoyl-[acyl-carrier protein]. (3R)-3-Hydroxydodecanoyl-[acyl-carrier protein] + NADP+ <=> 3-Oxododecanoyl-[acp] + NADPH + H+ (R04964, EC 1.1.1.100). Catalysed by 3-oxoacyl-[acyl-carrier protein] reductase: KXZ72_03120, KXZ72_04120, KXZ72_10880, KXZ72_11855, KXZ72_14010.
  (3R)-3-Hydroxydodecanoyl-[acyl-carrier protein] <=> trans-Dodec-2-enoyl-[acp]. (3R)-3-Hydroxydodecanoyl-[acyl-carrier protein] <=> trans-Dodec-2-enoyl-[acp] + H2O (R04965, EC 4.2.1.59). Catalysed by 3-hydroxyacyl-[acyl-carrier-protein] dehydratase: fabZ.
  Dodecanoyl-[acyl-carrier protein] + Malonyl-[acyl-carrier protein] => 3-Oxotetradecanoyl-[acp]. Dodecanoyl-[acyl-carrier protein] + Malonyl-[acyl-carrier protein] <=> 3-Oxotetradecanoyl-[acp] + CO2 + Acyl-carrier protein (R04726, EC 2.3.1.179). Catalysed by 3-oxoacyl-[acyl-carrier-protein] synthase II: fabF, KXZ72_10905.
  3-Oxotetradecanoyl-[acp] <=> (3R)-3-Hydroxytetradecanoyl-[acyl-carrier protein]. (3R)-3-Hydroxytetradecanoyl-[acyl-carrier protein] + NADP+ <=> 3-Oxotetradecanoyl-[acp] + NADPH + H+ (R04566, EC 1.1.1.100). Catalysed by 3-oxoacyl-[acyl-carrier protein] reductase: KXZ72_03120, KXZ72_04120, KXZ72_10880, KXZ72_11855, KXZ72_14010.
  (3R)-3-Hydroxytetradecanoyl-[acyl-carrier protein] <=> trans-Tetradec-2-enoyl-[acp]. (3R)-3-Hydroxytetradecanoyl-[acyl-carrier protein] <=> trans-Tetradec-2-enoyl-[acp] + H2O (R04568, EC 4.2.1.59). Catalysed by 3-hydroxyacyl-[acyl-carrier-protein] dehydratase: fabZ.
  Tetradecanoyl-[acp] + Malonyl-[acyl-carrier protein] => 3-Oxohexadecanoyl-[acp]. Tetradecanoyl-[acp] + Malonyl-[acyl-carrier protein] <=> 3-Oxohexadecanoyl-[acp] + CO2 + Acyl-carrier protein (R04968, EC 2.3.1.179). Catalysed by 3-oxoacyl-[acyl-carrier-protein] synthase II: fabF, KXZ72_10905.
  3-Oxohexadecanoyl-[acp] <=> (3R)-3-Hydroxypalmitoyl-[acyl-carrier protein]. (3R)-3-Hydroxypalmitoyl-[acyl-carrier protein] + NADP+ <=> 3-Oxohexadecanoyl-[acp] + NADPH + H+ (R04543, EC 1.1.1.100). Catalysed by 3-oxoacyl-[acyl-carrier protein] reductase: KXZ72_03120, KXZ72_04120, KXZ72_10880, KXZ72_11855, KXZ72_14010.
  (3R)-3-Hydroxypalmitoyl-[acyl-carrier protein] <=> trans-Hexadec-2-enoyl-[acp]. (3R)-3-Hydroxypalmitoyl-[acyl-carrier protein] <=> trans-Hexadec-2-enoyl-[acp] + H2O (R04544, EC 4.2.1.59). Catalysed by 3-hydroxyacyl-[acyl-carrier-protein] dehydratase: fabZ.
  Hexadecanoic acid => Palmitoyl-CoA. ATP + Hexadecanoic acid + CoA <=> AMP + Palmitoyl-CoA + Diphosphate (R01280, EC 6.2.1.3). Catalysed by long-chain-fatty-acid---CoA ligase: KXZ72_00495, KXZ72_03055, KXZ72_03745.
  Acyl-[acyl-carrier protein] + Malonyl-[acyl-carrier protein] => 3-Oxoacyl-[acyl-carrier protein]. Acyl-[acyl-carrier protein] + Malonyl-[acyl-carrier protein] <=> 3-Oxoacyl-[acyl-carrier protein] + CO2 + Acyl-carrier protein (R02768, EC 2.3.1.179). Catalysed by 3-oxoacyl-[acyl-carrier-protein] synthase II: fabF, KXZ72_10905.
  3-Oxoacyl-[acyl-carrier protein] <=> (3R)-3-Hydroxyacyl-[acyl-carrier protein]. (3R)-3-Hydroxyacyl-[acyl-carrier protein] + NADP+ <=> 3-Oxoacyl-[acyl-carrier protein] + NADPH + H+ (R02767, EC 1.1.1.100). Catalysed by 3-oxoacyl-[acyl-carrier protein] reductase: KXZ72_03120, KXZ72_04120, KXZ72_10880, KXZ72_11855, KXZ72_14010.
  (3R)-3-Hydroxyacyl-[acyl-carrier protein] <=> trans-2,3-Dehydroacyl-[acyl-carrier protein]. (3R)-3-Hydroxyacyl-[acyl-carrier protein] <=> trans-2,3-Dehydroacyl-[acyl-carrier protein] + H2O (R10208, EC 4.2.1.59). Catalysed by 3-hydroxyacyl-[acyl-carrier-protein] dehydratase: fabZ.
  Hexadecanoyl-[acp] + Malonyl-[acyl-carrier protein] => 3-Oxostearoyl-[acp]. Hexadecanoyl-[acp] + Malonyl-[acyl-carrier protein] <=> 3-Oxostearoyl-[acp] + Acyl-carrier protein + CO2 (R07762, EC 2.3.1.179). Catalysed by 3-oxoacyl-[acyl-carrier-protein] synthase II: fabF, KXZ72_10905.
  3-Oxostearoyl-[acp] <=> (3R)-3-Hydroxyoctadecanoyl-[acyl-carrier protein]. 3-Oxostearoyl-[acp] + NADPH + H+ <=> (3R)-3-Hydroxyoctadecanoyl-[acyl-carrier protein] + NADP+ (R07763, EC 1.1.1.100). Catalysed by 3-oxoacyl-[acyl-carrier protein] reductase: KXZ72_03120, KXZ72_04120, KXZ72_10880, KXZ72_11855, KXZ72_14010.
  (3R)-3-Hydroxyoctadecanoyl-[acyl-carrier protein] <=> (2E)-Octadecenoyl-[acp]. (3R)-3-Hydroxyoctadecanoyl-[acyl-carrier protein] <=> (2E)-Octadecenoyl-[acp] + H2O (R07764, EC 2.3.1.-, 4.2.1.-). Catalysed by 3-hydroxyacyl-[acyl-carrier-protein] dehydratase: fabZ.
  Long-chain fatty acid => Long-chain acyl-CoA. ATP + Long-chain fatty acid + CoA <=> AMP + Diphosphate + Long-chain acyl-CoA (R00390, EC 6.2.1.3). Catalysed by long-chain-fatty-acid---CoA ligase: KXZ72_00495, KXZ72_03055, KXZ72_03745.

Other genes on the map:
  KXZ72_01880: acyl carrier protein [K02078]
  KXZ72_10885: acyl carrier protein [K02078]

The pathway described above: Fatty acid biosynthesis - Mycetocola spongiae
KEGG pathway mspo00061
Class: Metabolism > Lipid metabolism

Modules complete in this genome:
  beta-Oxidation, acyl-CoA synthesis (M00086)
